Organism: Arabidopsis thaliana
Source: MapMan bin assignment (MapMan store resource 532)

Component PFD1 (1):
PFD1

Component PFD2 (1):
- PDF2

Component PFD3 (1):
PFD3

Component PFD4 (1):
AIP3

Component PFD5 (1):
- PFD5 (prefoldin 5)

Component PFD6 (1):
PFD6

MapMan bin: Cytoskeleton organisation > actin and tubulin folding > Prefoldin co-chaperone complex
Identifier: 20.3.2
Parent bin: Cytoskeleton organisation > actin and tubulin folding
Child terms with annotated genes: Cytoskeleton organisation > actin and tubulin folding > Prefoldin co-chaperone complex > component PFD1 (1); Cytoskeleton organisation > actin and tubulin folding > Prefoldin co-chaperone complex > component PFD2 (1); Cytoskeleton organisation > actin and tubulin folding > Prefoldin co-chaperone complex > component PFD3 (1); Cytoskeleton organisation > actin and tubulin folding > Prefoldin co-chaperone complex > component PFD4 (1); Cytoskeleton organisation > actin and tubulin folding > Prefoldin co-chaperone complex > component PFD5 (1); Cytoskeleton organisation > actin and tubulin folding > Prefoldin co-chaperone complex > component PFD6 (1)
